Organism: Neorhodopirellula pilleata. Proteins placed by automatic annotation (unreviewed entries).

Sub-pathway: D-ribose 5-phosphate from beta-D-ribopyranose
Step 2 of 2: ribokinase (EC 2.7.1.15). Genes: rbsK (Pla100_10860, A0A5C6AQ54)
  D-ribose + ATP = D-ribose 5-phosphate + ADP + H(+) [RHEA:13697]

Pathway: D-ribose degradation (carbohydrate metabolism) in Neorhodopirellula pilleata.
